Carnitine metabolism in Caballeronia terrestris

Class: Amine and polyamine metabolism. Proteins placed by automatic annotation (unreviewed entries).

Member: carnitine 3-dehydrogenase (EC 1.1.1.108). Genes: AWB67_04890 (A0A158K514)
  carnitine + NAD(+) = 3-dehydrocarnitine + NADH + H(+) [RHEA:19265]
